Pathway: Carbapenem biosynthesis - Mucilaginibacter celer
KEGG pathway muh00332
Organism: Mucilaginibacter celer (Prokaryotes > Bacteria > Bacteroidota > Mucilaginibacter)
Genes are placed on KEGG's reference pathway by orthology. The organism may not use every step.
Class: Metabolism > Biosynthesis of other secondary metabolites

Reactions:
- L-Glutamate => L-Glutamyl 5-phosphate. ATP + L-Glutamate <=> ADP + L-Glutamyl 5-phosphate (R00239, EC 2.7.2.11). Catalysed by glutamate 5-kinase: proB (HYN43_005855).
- L-Glutamyl 5-phosphate => L-Glutamate 5-semialdehyde. L-Glutamate 5-semialdehyde + Orthophosphate + NADP+ <=> L-Glutamyl 5-phosphate + NADPH + H+ (R03313, EC 1.2.1.41). Catalysed by glutamate-5-semialdehyde dehydrogenase: HYN43_005850.
